stachyose degradation

Organism: Brassica rapa FPsc
Source: Brapa_fpscCyc enzyme list, placed on PMN pathways by enzyme name (computationally predicted pathway/genome database)

Reaction steps:
1. stachyose + H2O => raffinose + α-D-galactopyranose (EC 3.2.1.22; RXN-11501)
   no enzyme is linked to this step in the database
2. raffinose + H2O => α-D-galactopyranose + sucrose (EC 3.2.1; RXN-11502)
   no enzyme is linked to this step in the database
3. α-D-galactopyranose + ATP => H+ + α-D-galactose 1-phosphate + ADP (EC 2.7.1.6; GALACTOKIN-RXN)
   enzyme: galactokinase, encoded by Brara.C03160, Brara.E03270, Brara.A03648
   follows step 4
4. H+ + α-D-galactose 1-phosphate + UTP => UDP-α-D-galactose + diphosphate (EC 2.7.7.10, 2.7.7.64; UTPHEXPURIDYLYLTRANS-RXN)
   enzyme: UDP-galactose pyrophosphorylase, encoded by Brara.I04426, Brara.J01743
   follows step 5
5. UDP-α-D-galactose <=> UDP-α-D-glucose (EC 5.1.3.2; UDPGLUCEPIM-RXN)
   enzyme: UDP-glucose 4-epimerase, encoded by Brara.I02547, Brara.I01218, Brara.K00729, Brara.K01114, Brara.C03160, Brara.K01170, Brara.F00834, Brara.E03270, Brara.K00929, Brara.H02639, Brara.A03648, Brara.I01322
6. UDP-α-D-glucose + α-D-galactose 1-phosphate => UDP-α-D-galactose + α-D-glucopyranose 1-phosphate (EC 2.7.7.12; GALACTURIDYLYLTRANS-RXN)
   no enzyme is linked to this step in the database
   follows step 3
7. α-D-glucopyranose 1-phosphate + UTP + H+ <=> UDP-α-D-glucose + diphosphate (EC 2.7.7.64, 2.7.7.9; GLUC1PURIDYLTRANS-RXN)
   no enzyme is linked to this step in the database
   follows step 5, 3

Genes (14): Brara.C03160, Brara.E03270, Brara.A03648, Brara.I04426, Brara.J01743, Brara.I02547, Brara.I01218, Brara.K00729, Brara.K01114, Brara.K01170, Brara.F00834, Brara.K00929, Brara.H02639, Brara.I01322

Identifier: PWY-6527
Pathway class: Sugar Degradation
Evidence in the reference record: computational

Summary (from the reference record of this pathway):
Translocation of raffinose and stachyose is pronounced in members of the Cucurbitaceae family. One of the photosynthetic products in Cucurbitaceae is translocated as raffinose and stachyose [PMID 12943544]. Galactose metabolism in fruits is poorly understood as compared to sucrose metabolism, Cucurbitaceae plants are excellent models to elucidate the various pathways of galactose metabolism, particularly those involved in fruit ripening [PMID 16829585]. This pathway describes the degradation of stachyose and raffinose and recruitment of α-D-galactose into the fruit sink where a series of enzymes phosphorylate them. Free galactose is not present in the sink tissues. The raffinose and stachyose oligosaccharides are first subjected to α-galactosidase activity, which release free galactose into the sink tissue. The pathway begins by the hydrolytic removal of α-D-galactose and is translocated into the fruit sink [PMID 16662141].
